L-histidine degradation into L-glutamate in Chryseobacterium aquifrigidense

Class: Amino-acid degradation. Proteins placed by automatic annotation (unreviewed entries).

Sub-pathway: N-formimidoyl-L-glutamate from L-histidine
Step 1 of 3: histidine ammonia-lyase (EC 4.3.1.3). Genes: FB551_3840 (A0A543E937)
  L-histidine = trans-urocanate + NH4(+) [RHEA:21232]
Step 2 of 3: urocanate hydratase (EC 4.2.1.49). Genes: FB551_1938 (A0A543EL42)
  4-imidazolone-5-propanoate = trans-urocanate + H2O [RHEA:13101]

Sub-pathway: L-glutamate from N-formimidoyl-L-glutamate (hydrolase route)
Step 1 of 1: formimidoylglutamase (EC 3.5.3.8). Genes: hutG (FB551_3043, A0A543EP59)
  N-formimidoyl-L-glutamate + H2O = formamide + L-glutamate [RHEA:22492]
